A KEGG organism pathway
Organism: Agrobacterium pusense CFBP5875 (Prokaryotes > Bacteria > Alphaproteobacteria > Agrobacterium)
Derived from the reference map by orthology, which does not show that the pathway is active here.

[Genes]
secY (CFBP5875_08190): preprotein translocase subunit SecY [K03076]
secE (CFBP5875_08370): preprotein translocase subunit SecE [K03073]
secG (CFBP5875_06720): preprotein translocase subunit SecG [K03075]
CFBP5875_06460: protein translocase subunit SecDF [K12257]
yajC (CFBP5875_06465): preprotein translocase subunit YajC [K03210]
yidC (CFBP5875_00295): membrane protein insertase YidC [K03217]
secA (CFBP5875_16545): preprotein translocase subunit SecA [K03070; EC 7.4.2.8]
secB (CFBP5875_12620): protein-export chaperone SecB [K03071]
CFBP5875_11915: signal recognition particle protein [K03106; EC 3.6.5.4]
ffs (CFBP5875_13065): signal recognition particle sRNA small type [K01983]
ftsY (CFBP5875_11895): signal recognition particle-docking protein FtsY [K03110]
CFBP5875_07125: twin-arginine translocase TatA/TatE family subunit [K03116]
tatB (CFBP5875_07120): twin-arginine translocase subunit TatB [K03117]
tatC (CFBP5875_07115): twin-arginine translocase subunit TatC [K03118]
lepB (CFBP5875_03900): signal peptidase I [K03100; EC 3.4.21.89]
CFBP5875_00090: signal peptidase II [K03101; EC 3.4.23.36]

The pathway described above: Protein export - Agrobacterium pusense CFBP5875
KEGG pathway rpus03060
Class: Genetic Information Processing > Folding, sorting and degradation
